Protein modification > phosphorylation > AGC kinase superfamily > AGC-VII/NDR kinase
Arabidopsis thaliana, MapMan bin assignment (Mercator4 X4, Ensembl Plants 39)

Identifier: 18.8.6.4
Parent bin: Protein modification > phosphorylation > AGC kinase superfamily

Genes assigned to this bin (8):
- AT2G19400 (AGC (cAMP-dependent, cGMP-dependent and protein kinase C) kinase family protein)
- AT4G14350 (AGC (cAMP-dependent, cGMP-dependent and protein kinase C) kinase family protein)
- AT1G03920 (Protein kinase family protein)
- AT3G23310 (AGC (cAMP-dependent, cGMP-dependent and protein kinase C) kinase family protein)
- AT5G09890 (Protein kinase family protein)
- AT1G30640 (Protein kinase family protein)
- AT4G33080 (AGC (cAMP-dependent, cGMP-dependent and protein kinase C) kinase family protein)
- AT2G20470 (AGC (cAMP-dependent, cGMP-dependent and protein kinase C) kinase family protein)
